Target: Map1s
Organism: Mus musculus (translated from human by orthology)
Evidence: text mining, prediction, high-throughput screens or automatic expansion of pathway diagrams; not curated as such by hand
Identifier: Q8C052
Protein name: Microtubule-associated protein 1S

Text-mined or predicted regulation:
1. Akt1 (RAC-alpha serine/threonine-protein kinase) acts on Map1s [NetworKIN; PMID 17570479]
2. Cdk1 (Cyclin-dependent kinase 1) acts on Map1s [NetworKIN; PMID 17570479]
3. Cdk2 (Cyclin-dependent kinase 2) acts on Map1s [NetworKIN; PMID 17570479]
4. Egf (Pro-epidermal growth factor) acts on Map1s [BEL-Large-Corpus; PMID 17081983]
5. Gsk3b (Glycogen synthase kinase-3 beta) acts on Map1s [NetworKIN; PMID 17570479]
6. Mapk8 acts on Map1s [NetworKIN; PMID 17570479]
7. Rps6ka3 (Ribosomal protein S6 kinase alpha-3) acts on Map1s [NetworKIN; PMID 17570479]
8. Spi1 (Transcription factor PU.1) induces transcription of Map1s [ExTRI; PMID 25043887]
9. Transcription factors without a cited paper, each regulates transcription of Map1s: Brf2, Foxp2, Hmgn3, Mbd2 [ReMap, DoRothEA confidence D]; Ctcf, Egr1, Ets1, Mitf, Stat1, Tfap2c, Znf263 [PAZAR, DoRothEA confidence D]; Tead2 [ARACNe-GTEx, ReMap, DoRothEA confidence C]
10. Phosphorylation at Ser660 by Egf [BEL-Large-Corpus; PMID 17081983]